Organism: Mycolicibacterium duvalii. Proteins placed by automatic annotation (unreviewed entries).

Sub-pathway: CO(2) and NH(3) from urea (urease route)
Step 1 of 1: urease (EC 3.5.1.5). Genes: ureA (MDUV_12700, A0A7I7JX45), ureC (MDUV_12680, A0A7I7JYK2), ureB (MDUV_12690, A0A7I7JYU2)
  urea + 2 H2O + H(+) = hydrogencarbonate + 2 NH4(+) [RHEA:20557]

Pathway: urea degradation (nitrogen metabolism) in Mycolicibacterium duvalii.
